Organism: Streptosporangium minutum. Proteins placed by automatic annotation (unreviewed entries).

Member: assimilatory sulfite reductase (ferredoxin) (EC 1.8.7.1). Genes: CA984_13120 (A0A243RPQ6)
  hydrogen sulfide + 6 oxidized [2Fe-2S]-[ferredoxin] + 3 H2O = sulfite + 6 reduced [2Fe-2S]-[ferredoxin] + 7 H(+) [RHEA:23132]

Pathway: nitrate reduction (assimilation) (nitrogen metabolism) in Streptosporangium minutum.
